EMBL GEMs Sinorhizobium medicae WSM419: Fatty Acid Degradation
Organism: Sinorhizobium medicae WSM419
3 reactions and 6 genes.
The model file names no subsystems; reactions are grouped by the subsystem or pathway that their identifiers have in BiGG, VMH, KEGG or MetaCyc, so a group may be only a fragment of its pathway.

1. Acyl-CoA dehydrogenase (butanoyl-CoA), EC 1.3.99.2
   Crotonoyl-CoA + H+ + NADH -> Butanoyl-CoA + NAD+  (cytosol)
   Genes: YP_001312979.1 or YP_001314319.1 or YP_001314327.1

2. Acyl-CoA dehydrogenase (hexanoyl-CoA), EC 1.3.1.44
   H+ + Trans-Hex-2-enoyl-CoA + NADH -> Hexanoyl-CoA (n-C6:0CoA) + NAD+  (cytosol)
   Genes: YP_001312979.1 or YP_001314327.1

3. Fatty acid  CoA ligase  tetradecanoate
   ATP + CoA + Tetradecanoate (n-C14:0) -> AMP + Diphosphate + Tetradecanoyl-CoA (n-C14:0CoA)  (cytosol)
   Genes: YP_001313848.1 or YP_001326191.1 or YP_001327119.1